EMBL GEMs Listeria fleischmannii subsp coloradonensis TTU M1 001: Membrane Lipid Metabolism
Organism: Listeria fleischmannii subsp coloradonensis TTU M1 001
26 reactions and 6 genes.
The model file names no subsystems; reactions are grouped by the subsystem or pathway that their identifiers have in BiGG, VMH, KEGG or MetaCyc, so a group may be only a fragment of its pathway.

1. Acetyl-CoA acyltransferase (hexadecanoyl-CoA), (r) (ACACT8r)
   3-Oxooctadecanoyl-CoA + CoA <=> Acetyl-CoA + Palmitoyl-CoA (n-C16:0CoA)  (cytosol)

2. Acetyl-CoA C-acetyltransferase (ACACT1r), EC 2.3.1.9
   2 Acetyl-CoA <=> Acetoacetyl-CoA + CoA  (cytosol)

3. 3-hydroxyacyl-CoA dehydrogenase (acetoacetyl-CoA) (HACD1), EC 1.1.1.35
   Acetoacetyl-CoA + H+ + NADH <=> (S)-3-Hydroxybutanoyl-CoA + NAD+  (cytosol)

4. 3-hydroxyacyl-CoA dehydratase (3-hydroxybutanoyl-CoA) (ECOAH1), EC 4.2.1.55
   (S)-3-Hydroxybutanoyl-CoA <=> Crotonoyl-CoA + H2O  (cytosol)

5. Acetyl-CoA C-acyltransferase (butanoyl-CoA) (r) (ACACT2r), EC 2.3.1.9
   Acetyl-CoA + Butanoyl-CoA <=> 3-Oxohexanoyl-CoA + CoA  (cytosol)

6. 3-hydroxyacyl-CoA dehydrogenase (3-oxohexanoyl-CoA) (HACD2), EC 1.1.1.35
   3-Oxohexanoyl-CoA + H+ + NADH <=> (S)-3-Hydroxyhexanoyl-CoA + NAD+  (cytosol)

7. 3-hydroxyacyl-CoA dehydratase (3-hydroxyhexanoyl-CoA) (ECOAH2), EC 4.2.1.74
   (S)-3-Hydroxyhexanoyl-CoA <=> H2O + Trans-Hex-2-enoyl-CoA  (cytosol)
   Genes: WP_007547014.1

8. Acyl-CoA dehydrogenase (hexanoyl-CoA) (ACOAD2f), EC 1.3.99.3
   FAD + Hexanoyl-CoA (n-C6:0CoA) <=> FADH2 + Trans-Hex-2-enoyl-CoA  (cytosol)

9. Acetyl-CoA C-acyltransferase (octanoyl-CoA) (r) (ACACT4r), EC 2.3.1.9
   Acetyl-CoA + Octanoyl-CoA (n-C8:0CoA) <=> 3-Oxodecanoyl-CoA + CoA  (cytosol)

10. 3-hydroxyacyl-CoA dehydrogenase (3-oxodecanoyl-CoA) (HACD4), EC 1.1.1.35
   3-Oxodecanoyl-CoA + H+ + NADH <=> (S)-3-Hydroxydecanoyl-CoA + NAD+  (cytosol)

11. 3-hydroxyacyl-CoA dehydratase (3-hydroxydecanoyl-CoA) (ECOAH4), EC 4.2.1.74
   (S)-3-Hydroxydecanoyl-CoA <=> Trans-Dec-2-enoyl-CoA + H2O  (cytosol)
   Genes: WP_007547014.1

12. Acetyl-CoA C-acyltransferase (tetradecanoyl-CoA) (r) (ACACT7r), EC 2.3.1.9
   Acetyl-CoA + Tetradecanoyl-CoA (n-C14:0CoA) <=> 3-Oxohexadecanoyl-CoA + CoA  (cytosol)

13. 3-hydroxyacyl-CoA dehydrogenase (3-oxohexadecanoyl-CoA) (HACD7), EC 1.1.1.35
   3-Oxohexadecanoyl-CoA + H+ + NADH <=> (S)-3-Hydroxyhexadecanoyl-CoA + NAD+  (cytosol)

14. 3-hydroxyacyl-CoA dehydratase (3-hydroxyhexadecanoyl-CoA) (ECOAH7), EC 4.2.1.74
   (S)-3-Hydroxyhexadecanoyl-CoA <=> H2O + Trans-Hexadec-2-enoyl-CoA  (cytosol)
   Genes: WP_007547014.1

15. 3-cis-2-trans-enoyl-CoA isomerase (CTECOAI7), EC 5.3.3.8
   Hexadecenoyl-CoA (n-C16:1CoA) <=> Trans-Hexadec-2-enoyl-CoA  (cytosol)

16. Acetyl-CoA carboxylase (ACCOAC), EC 6.4.1.2
   Acetyl-CoA + ATP + Bicarbonate => ADP + H+ + Malonyl-CoA + Phosphate  (cytosol)
   Genes: WP_007543539.1 and WP_007543541.1 and WP_007543744.1 and WP_007547715.1 and WP_007547716.1

17. Malonyl-CoA-ACP transacylase (MCOATA), EC 2.3.1.86
   Acyl carrier protein + Malonyl-CoA <=> CoA + Malonyl-[acyl-carrier protein]  (cytosol)

18. Beta-ketoacyl-ACP synthase (2) (KAS15), EC 2.3.1.180
   Acetyl-CoA + H+ + Malonyl-[acyl-carrier protein] => Acetoacetyl-ACP + CO2 + CoA  (cytosol)

19. Acyl-CoA dehydrogenase (tetradecanoyl-CoA) (ACOAD6f), EC 1.3.99.3
   FAD + Tetradecanoyl-CoA (n-C14:0CoA) <=> FADH2 + Trans-Tetradec-2-enoyl-CoA  (cytosol)

20. 3-cis-2-trans-enoyl-CoA isomerase (CTECOAI6), EC 5.3.3.8
   Tetradecenoyl-CoA (n-C14:1CoA) <=> Trans-Tetradec-2-enoyl-CoA  (cytosol)

21. 3-hydroxyacyl-CoA dehydratase (3-hydroxytetradecanoyl-CoA) (ECOAH6), EC 4.2.1.74
   (S)-3-Hydroxytetradecanoyl-CoA <=> H2O + Trans-Tetradec-2-enoyl-CoA  (cytosol)
   Genes: WP_007547014.1

22. Acyl-CoA dehydrogenase (octadecanoyl-CoA) (ACOAD8f)
   FAD + Stearoyl-CoA (n-C18:0CoA) <=> FADH2 + Trans-Octadec-2-enoyl-CoA  (cytosol)

23. 3-hydroxyacyl-CoA dehydratase (3-hydroxyoctadecanoyl-CoA) (ECOAH8), EC 4.2.1.134
   (S)-3-Hydroxyoctadecanoyl-CoA <=> H2O + Trans-Octadec-2-enoyl-CoA  (cytosol)

24. 3-hydroxyacyl-CoA dehydrogenase (3-oxododecanoyl-CoA) (HACD5), EC 1.1.1.35
   3-Oxododecanoyl-CoA + H+ + NADH <=> (S)-3-Hydroxydodecanoyl-CoA + NAD+  (cytosol)

25. 3-hydroxyacyl-CoA dehydrogenase (3-oxotetradecanoyl-CoA) (HACD6), EC 1.1.1.35
   3-Oxotetradecanoyl-CoA + H+ + NADH <=> (S)-3-Hydroxytetradecanoyl-CoA + NAD+  (cytosol)

26. 3-hydroxyacyl-CoA dehydrogenase (3-oxooctadecanoyl-CoA), peroxisomal (HACD8), EC 1.1.1.35
   3-Oxooctadecanoyl-CoA + H+ + NADH <=> (S)-3-Hydroxyoctadecanoyl-CoA + NAD+  (cytosol)